One subsystem of Path2Models BMID000000141866, a genome-scale metabolic model of Pyrobaculum sp. 1860: 1 reaction and 1 gene.
The model assigns no subsystems; reactions are grouped by the KEGG pathway of their KEGG reaction, so a group may be only a fragment of its pathway. Arrows are two-way because the pipeline did not curate directions.

- indole + D-glyceraldehyde 3-phosphate <-> (1S,2R)-1-C-(indol-3-yl)glycerol 3-phosphate(2-) in the intracellular. (1S,2R)-1-C-(indol-3-yl)glycerol 3-phosphate D-glyceraldehyde-3-phosphate-lyase (EC 4.1.2.8, 4.2.1.20), encoded by trpA [P186_1158].

Subsystem: Benzoxazinoid biosynthesis